Adenosylcobalamin biosynthesis in Flavobacterium croceum DSM 17960

Class: Cofactor biosynthesis. Proteins placed by automatic annotation (unreviewed entries).

Sub-pathway: adenosylcobalamin from cob(II)yrinate a,c-diamide
Step 2 of 7: corrinoid adenosyltransferase (EC 2.5.1.17). Genes: Q361_10858 (A0A2S4N7Q6)
  2 cob(II)yrinate a,c diamide + reduced [electron-transfer flavoprotein] + 2 ATP = 2 adenosylcob(III)yrinate a,c-diamide + 2 triphosphate + oxidized [electron-transfer flavoprotein] + 3 H(+) [RHEA:11528]
  2 cob(II)alamin + reduced [electron-transfer flavoprotein] + 2 ATP = 2 adenosylcob(III)alamin + 2 triphosphate + oxidized [electron-transfer flavoprotein] + 3 H(+) [RHEA:28671]
